L-methionine biosynthesis via de novo pathway in Streptomyces griseoflavus Tu4000

Class: Amino-acid biosynthesis. Proteins placed by automatic annotation (unreviewed entries).

Sub-pathway: L-homoserine from L-aspartate
Step 1 of 3: aspartate kinase (EC 2.7.2.4). Genes: SSRG_02973 (D9XJS3), SSRG_00975 (D9XQH7)
  L-aspartate + ATP = 4-phospho-L-aspartate + ADP [RHEA:23776]
Step 2 of 3: aspartate-semialdehyde dehydrogenase (EC 1.2.1.11). Genes: asd (SSRG_02972, D9XJS2), asd (SSRG_04145, D9Y0E6)
  L-aspartate 4-semialdehyde + phosphate + NADP(+) = 4-phospho-L-aspartate + NADPH + H(+) [RHEA:24284]
Step 3 of 3: homoserine dehydrogenase (EC 1.1.1.3). Genes: SSRG_01902 (D9XJJ2)
  L-homoserine + NAD(+) = L-aspartate 4-semialdehyde + NADH + H(+) [RHEA:15757]
  L-homoserine + NADP(+) = L-aspartate 4-semialdehyde + NADPH + H(+) [RHEA:15761]

Sub-pathway: L-methionine from L-homocysteine (MetH route)
Step 1 of 1: methionine synthase (EC 2.1.1.13). Genes: SSRG_05052 (D9XT49)
  (6S)-5-methyl-5,6,7,8-tetrahydrofolate + L-homocysteine = (6S)-5,6,7,8-tetrahydrofolate + L-methionine [RHEA:11172]
